Inositol phosphate metabolism in Gardnerella vaginalis 00703Bmash
Subsystem of AGORA2 Gardnerella vaginalis 00703Bmash, a genome-scale metabolic model of Gardnerella vaginalis 00703Bmash, version 2.01. It holds 4 reactions and 2 genes.
Reactions are grouped by the subsystem they have in other AGORA2 strains.

1. Myo-inositol-1-phosphate isomerase, EC 5.5.1.4
   1D-myo-inositol 1-phosphate(2-) <-> D-Glucose 6-phosphate  (cytoplasm)
   Genes: NG75_RS02435
   MetaNetX MNXR69445

2. Myo-Inositol 1-Phosphatase, EC 3.1.3.25
   H2O + 1D-myo-inositol 1-phosphate(2-) -> myo-inositol + phosphate  (cytoplasm)
   Genes: NG75_RS03670
   Rhea 27673; KEGG R01185; MetaNetX MNXR101570

3. Myo-Inositol 3-Phosphatase, EC 3.1.3.25
   H2O + 1D-myo-inositol 3-phosphate(2-) -> myo-inositol + phosphate  (cytoplasm)
   Genes: NG75_RS03670
   Rhea 30742; KEGG R01187; MetaNetX MNXR101574

4. Myo-Inositol 4-Phosphatase, EC 3.1.3.25
   H2O + 1D-myo-inositol 4-phosphate(2-) -> myo-inositol + phosphate  (cytoplasm)
   Genes: NG75_RS03670
   Rhea 30738; KEGG R01186; MetaNetX MNXR101579